Pathway: RNA polymerase - Berryella wangjianweii
KEGG pathway bwa03020
Organism: Berryella wangjianweii (Prokaryotes > Bacteria > Actinomycetota > Berryella)
Derived from the reference map by orthology, which does not show that the pathway is active here.
Class: Genetic Information Processing > Transcription

## Genes
HLV38_02725: DNA-directed RNA polymerase subunit beta [K03043; EC 2.7.7.6]
HLV38_02720: DNA-directed RNA polymerase subunit beta' [K03046; EC 2.7.7.6]
HLV38_06595: DNA-directed RNA polymerase subunit alpha [K03040; EC 2.7.7.6]
HLV38_01850: DNA-directed RNA polymerase subunit omega [K03060; EC 2.7.7.6]
